RNA biosynthesis > transcriptional regulation > transcription factor (PHD)
Durio zibethinus, MapMan bin assignment (PLAZA 5.0)

Identifier: 15.5.29
Parent bin: RNA biosynthesis > transcriptional regulation

Genes assigned to this bin (7):
- Duzib093G1066
- Duzib147G0032
- Duzib150G1138
- Duzib168G0874
- Duzib168G2332
- Duzib177G1126
- Duzib205G0700
